Propanoate degradation in Streptomyces caatingaensis

Class: Organic acid metabolism. Proteins placed by automatic annotation (unreviewed entries).

Member: aconitate hydratase (EC 4.2.1.3). Genes: acnA (AC230_01080, A0A0K9XJ43)
  citrate = D-threo-isocitrate [RHEA:10336]
Member: 3-isopropylmalate dehydratase (EC 4.2.1.33). Genes: leuC (AC230_18405, A0A0K9XCG8)
  (2R,3S)-3-isopropylmalate = (2S)-2-isopropylmalate [RHEA:32287]
